AGORA2 Blautia faecis ERR2221099: Transport, extracellular (part 2 of 2)
Organism: Blautia faecis ERR2221099
133 reactions and 136 genes.

55. Glycyl-L-phenylalanine transport via ABC system (GLYPHEabc)
   ATP [cytosol] + Glycylphenylalanine [extracellular space] + Water [cytosol] -> ADP [cytosol] + Glycylphenylalanine [cytosol] + proton [cytosol] + hydrogenphosphate [cytosol]
   Genes: (ERR2221099.contigs.RAST.CDS.2892 or ERR2221099.contigs.RAST.CDS.865 or ERR2221099.contigs.RAST.CDS.3617 or ERR2221099.contigs.RAST.CDS.832 or ERR2221099.contigs.RAST.CDS.3432 or ERR2221099.contigs.RAST.CDS.3364) or (ERR2221099.contigs.RAST.CDS.867 or ERR2221099.contigs.RAST.CDS.3366 or ERR2221099.contigs.RAST.CDS.3434) or (ERR2221099.contigs.RAST.CDS.3433 or ERR2221099.contigs.RAST.CDS.3365 or ERR2221099.contigs.RAST.CDS.833 or ERR2221099.contigs.RAST.CDS.866) or ERR2221099.contigs.RAST.CDS.3616 or (ERR2221099.contigs.RAST.CDS.834 or ERR2221099.contigs.RAST.CDS.2888 or ERR2221099.contigs.RAST.CDS.409 or ERR2221099.contigs.RAST.CDS.361 or ERR2221099.contigs.RAST.CDS.3368 or ERR2221099.contigs.RAST.CDS.864 or ERR2221099.contigs.RAST.CDS.3619 or ERR2221099.contigs.RAST.CDS.3437 or ERR2221099.contigs.RAST.CDS.2673)

56. Glycyl-L-proline transport via ABC system (GLYPROabc)
   ATP [cytosol] + Glycylproline [extracellular space] + Water [cytosol] -> ADP [cytosol] + Glycylproline [cytosol] + proton [cytosol] + hydrogenphosphate [cytosol]
   Genes: (ERR2221099.contigs.RAST.CDS.865 or ERR2221099.contigs.RAST.CDS.2892 or ERR2221099.contigs.RAST.CDS.3364 or ERR2221099.contigs.RAST.CDS.3432 or ERR2221099.contigs.RAST.CDS.3617 or ERR2221099.contigs.RAST.CDS.832) or (ERR2221099.contigs.RAST.CDS.867 or ERR2221099.contigs.RAST.CDS.3366 or ERR2221099.contigs.RAST.CDS.3434) or (ERR2221099.contigs.RAST.CDS.3365 or ERR2221099.contigs.RAST.CDS.3433 or ERR2221099.contigs.RAST.CDS.833 or ERR2221099.contigs.RAST.CDS.866) or ERR2221099.contigs.RAST.CDS.3616 or (ERR2221099.contigs.RAST.CDS.834 or ERR2221099.contigs.RAST.CDS.409 or ERR2221099.contigs.RAST.CDS.2888 or ERR2221099.contigs.RAST.CDS.361 or ERR2221099.contigs.RAST.CDS.3368 or ERR2221099.contigs.RAST.CDS.864 or ERR2221099.contigs.RAST.CDS.3437 or ERR2221099.contigs.RAST.CDS.3619 or ERR2221099.contigs.RAST.CDS.2673)

57. Glycyl-L-tyrosine transport via ABC system (GLYTYRabc)
   ATP [cytosol] + Glycyl-L-tyrosine [extracellular space] + Water [cytosol] -> ADP [cytosol] + Glycyl-L-tyrosine [cytosol] + proton [cytosol] + hydrogenphosphate [cytosol]
   Genes: (ERR2221099.contigs.RAST.CDS.3432 or ERR2221099.contigs.RAST.CDS.832 or ERR2221099.contigs.RAST.CDS.3617 or ERR2221099.contigs.RAST.CDS.3364 or ERR2221099.contigs.RAST.CDS.865 or ERR2221099.contigs.RAST.CDS.2892) or (ERR2221099.contigs.RAST.CDS.3366 or ERR2221099.contigs.RAST.CDS.3434 or ERR2221099.contigs.RAST.CDS.867) or (ERR2221099.contigs.RAST.CDS.833 or ERR2221099.contigs.RAST.CDS.866 or ERR2221099.contigs.RAST.CDS.3433 or ERR2221099.contigs.RAST.CDS.3365) or ERR2221099.contigs.RAST.CDS.3616 or (ERR2221099.contigs.RAST.CDS.834 or ERR2221099.contigs.RAST.CDS.361 or ERR2221099.contigs.RAST.CDS.3368 or ERR2221099.contigs.RAST.CDS.409 or ERR2221099.contigs.RAST.CDS.2888 or ERR2221099.contigs.RAST.CDS.864 or ERR2221099.contigs.RAST.CDS.3437 or ERR2221099.contigs.RAST.CDS.3619 or ERR2221099.contigs.RAST.CDS.2673)

58. H2O Transport via Diffusion (H2Ot)
   Water [extracellular space] <-> Water [cytosol]

59. hydrogen transport (H2td)
   Hydrogen [cytosol] <-> Hydrogen [extracellular space]

60. Heme transport via ABC system (HEMEti), EC 3.6.3.41
   ATP [cytosol] + Water [cytosol] + Protoheme [extracellular space] -> ADP [cytosol] + proton [cytosol] + Protoheme [cytosol] + hydrogenphosphate [cytosol]

61. hexanesulfonate transport via ABC system (HEXSabc)
   ATP [cytosol] + Water [cytosol] + hexanesulfonate [extracellular space] -> ADP [cytosol] + proton [cytosol] + hexanesulfonate [cytosol] + hydrogenphosphate [cytosol]
   Genes: unknown genes and (ERR2221099.contigs.RAST.CDS.3114 or ERR2221099.contigs.RAST.CDS.783)

62. Mercury (Hg+2) ABC transporter (HG2abc)
   ATP [cytosol] + Water [cytosol] + Hg2+ [cytosol] -> ADP [cytosol] + proton [cytosol] + Hg2+ [extracellular space] + hydrogenphosphate [cytosol]
   Genes: ERR2221099.contigs.RAST.CDS.1041 or ERR2221099.contigs.RAST.CDS.1065 or ERR2221099.contigs.RAST.CDS.1955 or ERR2221099.contigs.RAST.CDS.4134

63. L-histidine transport via ABC system (HISabc), EC 3.6.3.21
   ATP [cytosol] + Water [cytosol] + L-histidine [extracellular space] -> ADP [cytosol] + proton [cytosol] + L-histidine [cytosol] + hydrogenphosphate [cytosol]
   Genes: ERR2221099.contigs.RAST.CDS.1471

64. Hypoxanthine Transport (HYXNt)
   Hypoxanthine [extracellular space] <-> Hypoxanthine [cytosol]
   Genes: ERR2221099.contigs.RAST.CDS.2510

65. L-isoleucine transport via ABC system (ILEabc)
   ATP [cytosol] + Water [cytosol] + L-isoleucine [extracellular space] -> ADP [cytosol] + proton [cytosol] + L-isoleucine [cytosol] + hydrogenphosphate [cytosol]
   Genes: ERR2221099.contigs.RAST.CDS.3550 or ERR2221099.contigs.RAST.CDS.3554 or ERR2221099.contigs.RAST.CDS.3552 or ERR2221099.contigs.RAST.CDS.3551 or ERR2221099.contigs.RAST.CDS.3553

66. isethionate transport via ABC system (ISETACabc)
   ATP [cytosol] + Water [cytosol] + Isethionic acid [extracellular space] -> ADP [cytosol] + proton [cytosol] + Isethionic acid [cytosol] + hydrogenphosphate [cytosol]
   Genes: (ERR2221099.contigs.RAST.CDS.3114 or ERR2221099.contigs.RAST.CDS.783) and unknown genes

67. L-cysteate transport via ABC system (LCYSTabc)
   L-cysteate(1-) [extracellular space] + ATP [cytosol] + Water [cytosol] -> L-cysteate(1-) [cytosol] + ADP [cytosol] + proton [cytosol] + hydrogenphosphate [cytosol]
   Genes: (ERR2221099.contigs.RAST.CDS.3114 or ERR2221099.contigs.RAST.CDS.783) and unknown genes

68. L-leucine transport via ABC system (LEUabc)
   ATP [cytosol] + Water [cytosol] + L-leucine [extracellular space] -> ADP [cytosol] + proton [cytosol] + L-leucine [cytosol] + hydrogenphosphate [cytosol]
   Genes: ERR2221099.contigs.RAST.CDS.3550 or ERR2221099.contigs.RAST.CDS.3554 or ERR2221099.contigs.RAST.CDS.3552 or ERR2221099.contigs.RAST.CDS.3551 or ERR2221099.contigs.RAST.CDS.3553

69. L-Lactate Reversible Transport via Proton Symport (L_LACt2r)
   proton [extracellular space] + L-lactate [extracellular space] <-> proton [cytosol] + L-lactate [cytosol]

70. maltohexaose transport via ABC system (MALTHXabc)
   ATP [cytosol] + Water [cytosol] + Maltohexaose [extracellular space] -> ADP [cytosol] + proton [cytosol] + Maltohexaose [cytosol] + hydrogenphosphate [cytosol]
   Genes: (ERR2221099.contigs.RAST.CDS.2729 or ERR2221099.contigs.RAST.CDS.2379) or ERR2221099.contigs.RAST.CDS.1864

71. Maltotriose transport via ABC system (MALTTRabc), EC 3.6.3
   ATP [cytosol] + Water [cytosol] + maltotriose [extracellular space] -> ADP [cytosol] + proton [cytosol] + maltotriose [cytosol] + hydrogenphosphate [cytosol]
   Genes: ERR2221099.contigs.RAST.CDS.1864 and unknown gene and (ERR2221099.contigs.RAST.CDS.2729 or ERR2221099.contigs.RAST.CDS.2379) and unknown gene

72. maltose transport via ABC system (MALTabc), EC 3.6.3.19
   ATP [cytosol] + Water [cytosol] + Maltose [extracellular space] -> ADP [cytosol] + proton [cytosol] + Maltose [cytosol] + hydrogenphosphate [cytosol]
   Genes: ((ERR2221099.contigs.RAST.CDS.753 or ERR2221099.contigs.RAST.CDS.320) and (ERR2221099.contigs.RAST.CDS.754 or ERR2221099.contigs.RAST.CDS.158) and (ERR2221099.contigs.RAST.CDS.755 or ERR2221099.contigs.RAST.CDS.3067)) or ERR2221099.contigs.RAST.CDS.2110 or (ERR2221099.contigs.RAST.CDS.1864 and unknown gene and (ERR2221099.contigs.RAST.CDS.2379 or ERR2221099.contigs.RAST.CDS.2729))

73. maltose transport via PEP:Pyr PTS (MALTpts)
   Maltose [extracellular space] + Phosphoenolpyruvate [cytosol] -> Maltose 6-phosphate [cytosol] + Pyruvate [cytosol]
   Genes: (ERR2221099.contigs.RAST.CDS.1054 or ERR2221099.contigs.RAST.CDS.674 or ERR2221099.contigs.RAST.CDS.2298) and unknown genes

74. D-mannose transport via PEP:Pyr PTS (MANpts)
   D-Mannose [extracellular space] + Phosphoenolpyruvate [cytosol] -> D-Mannose 6-phosphate [cytosol] + Pyruvate [cytosol]
   Genes: unknown genes and (ERR2221099.contigs.RAST.CDS.2298 or ERR2221099.contigs.RAST.CDS.1054 or ERR2221099.contigs.RAST.CDS.674) and unknown gene

75. L-methionyl-L-alanine transport via ABC system (METALAabc)
   ATP [cytosol] + Water [cytosol] + L-methionyl-L-alanine [extracellular space] -> ADP [cytosol] + proton [cytosol] + L-methionyl-L-alanine [cytosol] + hydrogenphosphate [cytosol]
   Genes: (ERR2221099.contigs.RAST.CDS.2892 or ERR2221099.contigs.RAST.CDS.865 or ERR2221099.contigs.RAST.CDS.3364 or ERR2221099.contigs.RAST.CDS.3617 or ERR2221099.contigs.RAST.CDS.832 or ERR2221099.contigs.RAST.CDS.3432) or (ERR2221099.contigs.RAST.CDS.867 or ERR2221099.contigs.RAST.CDS.3366 or ERR2221099.contigs.RAST.CDS.3434) or (ERR2221099.contigs.RAST.CDS.833 or ERR2221099.contigs.RAST.CDS.866 or ERR2221099.contigs.RAST.CDS.3365 or ERR2221099.contigs.RAST.CDS.3433) or ERR2221099.contigs.RAST.CDS.3616 or (ERR2221099.contigs.RAST.CDS.864 or ERR2221099.contigs.RAST.CDS.3619 or ERR2221099.contigs.RAST.CDS.3437 or ERR2221099.contigs.RAST.CDS.2673 or ERR2221099.contigs.RAST.CDS.834 or ERR2221099.contigs.RAST.CDS.361 or ERR2221099.contigs.RAST.CDS.3368 or ERR2221099.contigs.RAST.CDS.409 or ERR2221099.contigs.RAST.CDS.2888)

76. D-methionine transport via ABC system (METDabc)
   ATP [cytosol] + Water [cytosol] + D-Methionine [extracellular space] -> ADP [cytosol] + proton [cytosol] + D-Methionine [cytosol] + hydrogenphosphate [cytosol]
   Genes: ERR2221099.contigs.RAST.CDS.978 and ERR2221099.contigs.RAST.CDS.979 and unknown gene

77. L-methionine S-oxide transport via ABC system (METSOX1abc)
   ATP [cytosol] + Water [cytosol] + L-Methionine Sulfoxide [extracellular space] -> ADP [cytosol] + proton [cytosol] + L-Methionine Sulfoxide [cytosol] + hydrogenphosphate [cytosol]
   Genes: unknown gene and ERR2221099.contigs.RAST.CDS.979 and ERR2221099.contigs.RAST.CDS.978

78. L-methionine R-oxide transport via ABC system (METSOX2abc)
   ATP [cytosol] + Water [cytosol] + L-methionine-R-sulfoxide [extracellular space] -> ADP [cytosol] + proton [cytosol] + L-methionine-R-sulfoxide [cytosol] + hydrogenphosphate [cytosol]
   Genes: ERR2221099.contigs.RAST.CDS.978 and ERR2221099.contigs.RAST.CDS.979 and unknown gene

79. L-methionine transport via ABC system (METabc)
   ATP [cytosol] + Water [cytosol] + L-methionine [extracellular space] -> ADP [cytosol] + proton [cytosol] + L-methionine [cytosol] + hydrogenphosphate [cytosol]
   Genes: unknown gene and ERR2221099.contigs.RAST.CDS.979 and ERR2221099.contigs.RAST.CDS.978

80. Menaquinone secretion (menaquinone 7) (MK7te)
   Menaquinone 7 [extracellular space] -> Menaquinone 7 [cytosol]

81. mannitol transport via PEP:Pyr PTS (MNLpts)
   D-Mannitol [extracellular space] + Phosphoenolpyruvate [cytosol] -> D-Mannitol 1-phosphate [cytosol] + Pyruvate [cytosol]
   Genes: unknown genes and (ERR2221099.contigs.RAST.CDS.674 or ERR2221099.contigs.RAST.CDS.1054 or ERR2221099.contigs.RAST.CDS.2298) and unknown genes

82. manganese transport in via proton symport (MNt2)
   proton [extracellular space] + Mn2+ [extracellular space] -> proton [cytosol] + Mn2+ [cytosol]

83. molybdate transport via ABC system (MOBDabc), EC 3.6.3.29
   ATP [cytosol] + Water [cytosol] + Molybdate [extracellular space] -> ADP [cytosol] + proton [cytosol] + Molybdate [cytosol] + hydrogenphosphate [cytosol]
   Genes: ERR2221099.contigs.RAST.CDS.51

84. MOPS transport via ABC system (MOPSabc)
   ATP [cytosol] + Water [cytosol] + 3-(n-Morpholino)Propanesulfonic Acid [extracellular space] -> ADP [cytosol] + proton [cytosol] + 3-(n-Morpholino)Propanesulfonic Acid [cytosol] + hydrogenphosphate [cytosol]
   Genes: (ERR2221099.contigs.RAST.CDS.3114 or ERR2221099.contigs.RAST.CDS.783) and unknown genes

85. methanesulfonate transport via ABC system (periplasm) (MSO3abc)
   ATP [cytosol] + Water [cytosol] + methanesulfonate [extracellular space] -> ADP [cytosol] + proton [cytosol] + methanesulfonate [cytosol] + hydrogenphosphate [cytosol]
   Genes: unknown genes and (ERR2221099.contigs.RAST.CDS.3114 or ERR2221099.contigs.RAST.CDS.783)

86. Sodium Proton Antiporter (H:Na Is 1:1) (NAt3_1)
   proton [extracellular space] + Sodium [cytosol] <-> proton [cytosol] + Sodium [extracellular space]
   Genes: ERR2221099.contigs.RAST.CDS.3288 or (ERR2221099.contigs.RAST.CDS.3288 and unknown gene)

87. Transport of Ammonium ion (NH4tb), EC 3.2.1.18
   Ammonium [extracellular space] <-> Ammonium [cytosol]

88. NMN permease (NMNP)
   NMN [extracellular space] -> NMN [cytosol]
   Genes: ERR2221099.contigs.RAST.CDS.3534

89. nitrite transport in via proton symport, reversible (NO2t2r)
   proton [extracellular space] + Nitrite [extracellular space] <-> proton [cytosol] + Nitrite [cytosol]
   Genes: ERR2221099.contigs.RAST.CDS.3243

90. nitrate transport via ABC system (NO3abc)
   ATP [cytosol] + Water [cytosol] + Nitrate [extracellular space] -> ADP [cytosol] + proton [cytosol] + Nitrate [cytosol] + hydrogenphosphate [cytosol]
   Genes: ERR2221099.contigs.RAST.CDS.3113

91. O2 transport in via diffusion (O2t5i)
   O2 [extracellular space] -> O2 [cytosol]

92. Octadecanoate transport via proton symport (OCDCAt2)
   proton [extracellular space] + octadecanoate (n-C18:0) [extracellular space] -> proton [cytosol] + octadecanoate (n-C18:0) [cytosol]

93. Lead (Pb+2) ABC transporter (PBt)
   ATP [cytosol] + Water [cytosol] + Lead [cytosol] -> ADP [cytosol] + proton [cytosol] + Lead [extracellular space] + hydrogenphosphate [cytosol]
   Genes: ERR2221099.contigs.RAST.CDS.4134 or ERR2221099.contigs.RAST.CDS.1041 or ERR2221099.contigs.RAST.CDS.1065 or ERR2221099.contigs.RAST.CDS.1955

94. L-phenylalanine reversible transport via proton symport (PHEt2r)
   proton [extracellular space] + L-phenylalanine [extracellular space] <-> proton [cytosol] + L-phenylalanine [cytosol]

95. phosphate transport via ABC system (PIabc), EC 3.6.3.27
   ATP [cytosol] + Water [cytosol] + hydrogenphosphate [extracellular space] -> ADP [cytosol] + proton [cytosol] + 2 hydrogenphosphate [cytosol]
   Genes: ERR2221099.contigs.RAST.CDS.1367 and ERR2221099.contigs.RAST.CDS.1368 and ERR2221099.contigs.RAST.CDS.1369 and (ERR2221099.contigs.RAST.CDS.1370 or ERR2221099.contigs.RAST.CDS.939)

96. PIt7ir
   3 Sodium [extracellular space] + hydrogenphosphate [extracellular space] -> 3 Sodium [cytosol] + hydrogenphosphate [cytosol]
   Genes: ERR2221099.contigs.RAST.CDS.3828 or ERR2221099.contigs.RAST.CDS.3882 or ERR2221099.contigs.RAST.CDS.938

97. Pantothenate sodium symporter (PNTOt4)
   Sodium [extracellular space] + (R)-Pantothenate [extracellular space] -> Sodium [cytosol] + (R)-Pantothenate [cytosol]

98. proline transporter (PROt4r)
   Sodium [extracellular space] + L-proline [extracellular space] <-> Sodium [cytosol] + L-proline [cytosol]
   Genes: ERR2221099.contigs.RAST.CDS.1296

99. Putrescine-ABC transport (PTRCabc), EC 3.6.3.31
   ATP [cytosol] + Water [cytosol] + Putrescine [extracellular space] -> ADP [cytosol] + proton [cytosol] + hydrogenphosphate [cytosol] + Putrescine [cytosol]
   Genes: unknown gene and (ERR2221099.contigs.RAST.CDS.682 or ERR2221099.contigs.RAST.CDS.679) and ERR2221099.contigs.RAST.CDS.680 and (ERR2221099.contigs.RAST.CDS.678 or ERR2221099.contigs.RAST.CDS.681) and unknown gene and (ERR2221099.contigs.RAST.CDS.677 or ERR2221099.contigs.RAST.CDS.676) and unknown gene

100. riboflavin transport in via proton symport reversible (RIBFLVt2r)
   proton [extracellular space] + Riboflavin [extracellular space] <-> proton [cytosol] + Riboflavin [cytosol]
   Genes: ERR2221099.contigs.RAST.CDS.3023

101. salicin transport via PEP:Pyr PTS (SALCpts)
   Phosphoenolpyruvate [cytosol] + Salicin [extracellular space] -> Pyruvate [cytosol] + Salicin 6-phosphate [cytosol]
   Genes: unknown gene and (ERR2221099.contigs.RAST.CDS.1054 or ERR2221099.contigs.RAST.CDS.674 or ERR2221099.contigs.RAST.CDS.2298) and unknown genes

102. D sorbitol transport via PEPPyr PTS (SBTpts)
   Phosphoenolpyruvate [cytosol] + D-glucitol [extracellular space] -> Pyruvate [cytosol] + D-Sorbitol 6-phosphate [cytosol]
   Genes: unknown gene and (ERR2221099.contigs.RAST.CDS.2298 or ERR2221099.contigs.RAST.CDS.1054 or ERR2221099.contigs.RAST.CDS.674) and unknown genes

103. L-serine reversible transport via proton symport (SERt2r)
   proton [extracellular space] + L-serine [extracellular space] <-> proton [cytosol] + L-serine [cytosol]

104. Siroheme transport via ABC system (SHEMEabc)
   ATP [cytosol] + Water [cytosol] + Siroheme [extracellular space] -> ADP [cytosol] + proton [cytosol] + hydrogenphosphate [cytosol] + Siroheme [cytosol]

105. sulfate transport in via proton symport (SO4t2)
   proton [extracellular space] + sulfate [extracellular space] <-> proton [cytosol] + sulfate [cytosol]

106. spermidine transport via ABC system (SPMDabc), EC 3.6.3.31
   ATP [cytosol] + Water [cytosol] + Spermidine [extracellular space] -> ADP [cytosol] + proton [cytosol] + hydrogenphosphate [cytosol] + Spermidine [cytosol]
   Genes: (ERR2221099.contigs.RAST.CDS.678 or ERR2221099.contigs.RAST.CDS.681) and unknown gene and ERR2221099.contigs.RAST.CDS.680 and (ERR2221099.contigs.RAST.CDS.682 or ERR2221099.contigs.RAST.CDS.679) and unknown genes and (ERR2221099.contigs.RAST.CDS.676 or ERR2221099.contigs.RAST.CDS.677)

107. stachyose transport via ABC system (import) (STYSabc)
   ATP [cytosol] + Water [cytosol] + Stachyose [extracellular space] -> ADP [cytosol] + proton [cytosol] + hydrogenphosphate [cytosol] + Stachyose [cytosol]

108. succinate transport via proton symport (SUCCt2r)
   proton [extracellular space] + Succinate [extracellular space] <-> proton [cytosol] + Succinate [cytosol]

109. sucrose transport via PEP:Pyr PTS (SUCpts), EC 2.7.1.69
   Phosphoenolpyruvate [cytosol] + Sucrose [extracellular space] -> Pyruvate [cytosol] + Sucrose 6-phosphate [cytosol]
   Genes: unknown genes and (ERR2221099.contigs.RAST.CDS.1054 or ERR2221099.contigs.RAST.CDS.674 or ERR2221099.contigs.RAST.CDS.2298) and unknown gene

110. sulfoacetate transport via ABC system (SULFACabc)
   ATP [cytosol] + Water [cytosol] + sulfoacetate [extracellular space] -> ADP [cytosol] + proton [cytosol] + hydrogenphosphate [cytosol] + sulfoacetate [cytosol]
   Genes: (ERR2221099.contigs.RAST.CDS.783 or ERR2221099.contigs.RAST.CDS.3114) and unknown genes

111. D-Tagatose transport via ABC system (TAGATabc)
   ATP [cytosol] + Water [cytosol] + D-tagatose [extracellular space] -> ADP [cytosol] + proton [cytosol] + hydrogenphosphate [cytosol] + D-tagatose [cytosol]

112. taurine transport via ABC system (TAURabc), EC 3.6.3.36
   ATP [cytosol] + Water [cytosol] + Taurine [extracellular space] -> ADP [cytosol] + proton [cytosol] + hydrogenphosphate [cytosol] + Taurine [cytosol]
   Genes: unknown genes and (ERR2221099.contigs.RAST.CDS.3114 or ERR2221099.contigs.RAST.CDS.783)) or ERR2221099.contigs.RAST.CDS.3113 or ERR2221099.contigs.RAST.CDS.782

113. thiamine transport via ABC system (THMabc)
   ATP [cytosol] + Water [cytosol] + Thiamin [extracellular space] -> ADP [cytosol] + proton [cytosol] + hydrogenphosphate [cytosol] + Thiamin [cytosol]

114. trehalose transport via PEP:Pyr PTS (TREpts), EC 2.7.1.69
   Phosphoenolpyruvate [cytosol] + Trehalose [extracellular space] -> Pyruvate [cytosol] + alpha,alpha-Trehalose 6-phosphate [cytosol]
   Genes: unknown genes and (ERR2221099.contigs.RAST.CDS.2298 or ERR2221099.contigs.RAST.CDS.674 or ERR2221099.contigs.RAST.CDS.1054)

115. Tetradecanoate transport via proton symport (TTDCAt2)
   proton [extracellular space] + tetradecanoate (n-C14:0) [extracellular space] -> proton [cytosol] + tetradecanoate (n-C14:0) [cytosol]

116. L-tyrosine reversible transport via proton symport (TYRt2r)
   proton [extracellular space] + L-tyrosine [extracellular space] <-> proton [cytosol] + L-tyrosine [cytosol]

117. uracil transport in via proton symport (URAt2)
   proton [extracellular space] + uracil [extracellular space] -> proton [cytosol] + uracil [cytosol]
   Genes: ERR2221099.contigs.RAST.CDS.2392

118. L-valine transport via ABC system (VALabc)
   ATP [cytosol] + Water [cytosol] + L-valine [extracellular space] -> ADP [cytosol] + proton [cytosol] + hydrogenphosphate [cytosol] + L-valine [cytosol]
   Genes: ERR2221099.contigs.RAST.CDS.3550 or ERR2221099.contigs.RAST.CDS.3554 or ERR2221099.contigs.RAST.CDS.3552 or ERR2221099.contigs.RAST.CDS.3551 or ERR2221099.contigs.RAST.CDS.3553

119. xanthine transport in via proton symport (XANt2)
   proton [extracellular space] + Xanthine [extracellular space] -> proton [cytosol] + Xanthine [cytosol]
   Genes: ERR2221099.contigs.RAST.CDS.2365

120. D-xylose transport via ABC system (XYLabc)
   ATP [cytosol] + Water [cytosol] + aldehydo-D-xylose [extracellular space] -> ADP [cytosol] + proton [cytosol] + hydrogenphosphate [cytosol] + aldehydo-D-xylose [cytosol]
   Genes: unknown gene and ERR2221099.contigs.RAST.CDS.2077 and unknown gene

121. D-Xylose Reversible Transport (XYLt)
   aldehydo-D-xylose [extracellular space] <-> aldehydo-D-xylose [cytosol]
   Genes: ERR2221099.contigs.RAST.CDS.323

122. zinc transport via ABC system (ZNabc), EC 3.6.3.5
   ATP [cytosol] + Water [cytosol] + Zinc [extracellular space] -> ADP [cytosol] + proton [cytosol] + hydrogenphosphate [cytosol] + Zinc [cytosol]
   Genes: ERR2221099.contigs.RAST.CDS.3733 and (ERR2221099.contigs.RAST.CDS.3428 or ERR2221099.contigs.RAST.CDS.3732) and ERR2221099.contigs.RAST.CDS.3734

123. Major Facilitator (Mfs) Tcdb:2.A.18.6.3 (r1144)
   L-glutamate [extracellular space] + Sodium [extracellular space] -> L-glutamate [cytosol] + Sodium [cytosol]
   Genes: ERR2221099.contigs.RAST.CDS.3303

124. Y+Lat2 Utilized Transport (r1667)
   L-arginine [extracellular space] + Ornithine [cytosol] <-> L-arginine [cytosol] + Ornithine [extracellular space]
   Genes: ERR2221099.contigs.RAST.CDS.2341 or ERR2221099.contigs.RAST.CDS.2777 or ERR2221099.contigs.RAST.CDS.1068 or ERR2221099.contigs.RAST.CDS.3722

125. Major Facilitator(MFS) TCDB:2.A.1.14.6 (r2137)
   Chloride [extracellular space] <-> Chloride [cytosol]
   Genes: ERR2221099.contigs.RAST.CDS.2509

126. Copper transport via ABC system (Cuabc), EC 3.6.3.4
   ATP [cytosol] + Cu2+ [extracellular space] + Water [cytosol] -> ADP [cytosol] + Cu2+ [cytosol] + proton [cytosol] + hydrogenphosphate [cytosol]
   Genes: ERR2221099.contigs.RAST.CDS.1041 or ERR2221099.contigs.RAST.CDS.1955 or ERR2221099.contigs.RAST.CDS.1065 or ERR2221099.contigs.RAST.CDS.4134

127. Copper export via ATPase (Cut1), EC 3.6.3, 3.6.3.4
   ATP [cytosol] + Cu2+ [cytosol] + Water [cytosol] -> ADP [cytosol] + Cu2+ [extracellular space] + proton [cytosol] + hydrogenphosphate [cytosol]
   Genes: ERR2221099.contigs.RAST.CDS.1041 or ERR2221099.contigs.RAST.CDS.1065 or ERR2221099.contigs.RAST.CDS.1955 or ERR2221099.contigs.RAST.CDS.4134

128. potassium transport via uniport reversible (facilitated diffusion) (Kt1r)
   potassium [extracellular space] <-> potassium [cytosol]

129. potassium proton antiporter irreversible (Kt3)
   proton [extracellular space] + potassium [cytosol] -> proton [cytosol] + potassium [extracellular space]
   Genes: (ERR2221099.contigs.RAST.CDS.748 or ERR2221099.contigs.RAST.CDS.2715) or ERR2221099.contigs.RAST.CDS.1447 or (ERR2221099.contigs.RAST.CDS.747 or ERR2221099.contigs.RAST.CDS.1446 or ERR2221099.contigs.RAST.CDS.2714)

130. magnesium transport via ABC system (MG2abc), EC 3.6.3.2
   ATP [cytosol] + Water [cytosol] + magnesium [extracellular space] -> ADP [cytosol] + proton [cytosol] + magnesium [cytosol] + hydrogenphosphate [cytosol]

131. magnesium transport in/out via permease (no H+) (MGt5)
   magnesium [cytosol] <-> magnesium [extracellular space]
   Genes: ERR2221099.contigs.RAST.CDS.2894

132. D-ribose transport out via ABC system (RIBABCte)
   ATP [cytosol] + Water [cytosol] + D-ribose [cytosol] -> ADP [cytosol] + proton [cytosol] + hydrogenphosphate [cytosol] + D-ribose [extracellular space]
   Genes: (ERR2221099.contigs.RAST.CDS.632 or ERR2221099.contigs.RAST.CDS.3458 or ERR2221099.contigs.RAST.CDS.2584 or ERR2221099.contigs.RAST.CDS.2216 or ERR2221099.contigs.RAST.CDS.1871 or ERR2221099.contigs.RAST.CDS.379 or ERR2221099.contigs.RAST.CDS.2058 or ERR2221099.contigs.RAST.CDS.2183) and (ERR2221099.contigs.RAST.CDS.381 or ERR2221099.contigs.RAST.CDS.2218) and (ERR2221099.contigs.RAST.CDS.378 or ERR2221099.contigs.RAST.CDS.1870 or ERR2221099.contigs.RAST.CDS.2184 or ERR2221099.contigs.RAST.CDS.3467 or ERR2221099.contigs.RAST.CDS.213 or ERR2221099.contigs.RAST.CDS.3712 or ERR2221099.contigs.RAST.CDS.2081 or ERR2221099.contigs.RAST.CDS.2217 or ERR2221099.contigs.RAST.CDS.3457 or ERR2221099.contigs.RAST.CDS.215) and ERR2221099.contigs.RAST.CDS.377

133. D-ribose transport via ABC system (RIBabc), EC 3.6.3.17
   ATP [cytosol] + Water [cytosol] + D-ribose [extracellular space] -> ADP [cytosol] + proton [cytosol] + hydrogenphosphate [cytosol] + D-ribose [cytosol]
   Genes: (ERR2221099.contigs.RAST.CDS.379 or ERR2221099.contigs.RAST.CDS.1871 or ERR2221099.contigs.RAST.CDS.2183 or ERR2221099.contigs.RAST.CDS.2058 or ERR2221099.contigs.RAST.CDS.3458 or ERR2221099.contigs.RAST.CDS.2584 or ERR2221099.contigs.RAST.CDS.2216 or ERR2221099.contigs.RAST.CDS.632) and (ERR2221099.contigs.RAST.CDS.381 or ERR2221099.contigs.RAST.CDS.2218) and (ERR2221099.contigs.RAST.CDS.3712 or ERR2221099.contigs.RAST.CDS.2081 or ERR2221099.contigs.RAST.CDS.3467 or ERR2221099.contigs.RAST.CDS.213 or ERR2221099.contigs.RAST.CDS.2184 or ERR2221099.contigs.RAST.CDS.1870 or ERR2221099.contigs.RAST.CDS.378 or ERR2221099.contigs.RAST.CDS.215 or ERR2221099.contigs.RAST.CDS.2217 or ERR2221099.contigs.RAST.CDS.3457) and ERR2221099.contigs.RAST.CDS.377